A KEGG organism pathway
Organism: Talpa occidentalis (Iberian mole) (Eukaryotes > Animals > Mammals > Eulipotyphla)
Projected from a reference pathway through KEGG orthologs, so not all of it need apply to this organism.

Reactions:
L-Tyrosine => L-Tyrosyl-tRNA(Tyr). ATP + L-Tyrosine + tRNA(Tyr) <=> AMP + Diphosphate + L-Tyrosyl-tRNA(Tyr) (R02918, EC 6.1.1.1). Catalysed by tyrosyl-tRNA synthetase: YARS1 (119237087), YARS2 (119246940).
L-Alanine => L-Alanyl-tRNA. ATP + L-Alanine + tRNA(Ala) <=> AMP + Diphosphate + L-Alanyl-tRNA (R03038, EC 6.1.1.7). Catalysed by alanyl-tRNA synthetase: AARS1 (119249061), AARS2 (119252519).
L-Arginine => L-Arginyl-tRNA(Arg). ATP + L-Arginine + tRNA(Arg) <=> AMP + Diphosphate + L-Arginyl-tRNA(Arg) (R03646, EC 6.1.1.19). Catalysed by arginyl-tRNA synthetase: RARS1 (119235577), RARS2 (119252676).
L-Asparagine => L-Asparaginyl-tRNA(Asn). ATP + L-Asparagine + tRNA(Asn) <=> AMP + Diphosphate + L-Asparaginyl-tRNA(Asn) (R03648, EC 6.1.1.22). Catalysed by asparaginyl-tRNA synthetase: NARS1 (119243016), NARS2 (119255672).
L-Asparaginyl-tRNA(Asn) => L-Aspartyl-tRNA(Asn). L-Asparaginyl-tRNA(Asn) + L-Glutamate + Orthophosphate + ADP <=> L-Aspartyl-tRNA(Asn) + L-Glutamine + ATP + H2O (R04212, EC 6.3.5.6). Catalysed by aspartyl-tRNA(Asn)/glutamyl-tRNA(Gln) amidotransferase subunit A: QRSL1 (119252740); aspartyl-tRNA(Asn)/glutamyl-tRNA(Gln) amidotransferase subunit B: GATB (119234563); aspartyl-tRNA(Asn)/glutamyl-tRNA(Gln) amidotransferase subunit C: GATC (119244911).
L-Cysteine => L-Cysteinyl-tRNA(Cys). ATP + L-Cysteine + tRNA(Cys) <=> AMP + Diphosphate + L-Cysteinyl-tRNA(Cys) (R03650, EC 6.1.1.16). Catalysed by cysteinyl-tRNA synthetase: CARS1 (119249865), CARS2 (119259719).
L-Glutamine => Glutaminyl-tRNA. ATP + L-Glutamine + tRNA(Gln) <=> AMP + Diphosphate + Glutaminyl-tRNA (R03652, EC 6.1.1.18). Catalysed by glutaminyl-tRNA synthetase: QARS1 (119259893).
Glutaminyl-tRNA => L-Glutamyl-tRNA(Gln). Glutaminyl-tRNA + L-Glutamate + Orthophosphate + ADP <=> L-Glutamyl-tRNA(Gln) + L-Glutamine + ATP + H2O (R03905, EC 6.3.5.7). Catalysed by aspartyl-tRNA(Asn)/glutamyl-tRNA(Gln) amidotransferase subunit A: QRSL1; aspartyl-tRNA(Asn)/glutamyl-tRNA(Gln) amidotransferase subunit B: GATB; aspartyl-tRNA(Asn)/glutamyl-tRNA(Gln) amidotransferase subunit C: GATC.
Glycine => Glycyl-tRNA(Gly). ATP + Glycine + tRNA(Gly) <=> AMP + Diphosphate + Glycyl-tRNA(Gly) (R03654, EC 6.1.1.14). Catalysed by glycyl-tRNA synthetase: GARS1 (119244080).
L-Histidine => L-Histidyl-tRNA(His). ATP + L-Histidine + tRNA(His) <=> AMP + Diphosphate + L-Histidyl-tRNA(His) (R03655, EC 6.1.1.21). Catalysed by histidyl-tRNA synthetase: HARS2 (119243382), HARS1 (119243384).
L-Isoleucine => L-Isoleucyl-tRNA(Ile). ATP + L-Isoleucine + tRNA(Ile) <=> AMP + Diphosphate + L-Isoleucyl-tRNA(Ile) (R03656, EC 6.1.1.5). Catalysed by isoleucyl-tRNA synthetase: IARS1 (119232692), IARS2 (119233982), 119256697.
L-Leucine => L-Leucyl-tRNA. ATP + L-Leucine + tRNA(Leu) <=> AMP + Diphosphate + L-Leucyl-tRNA (R03657, EC 6.1.1.4). Catalysed by leucyl-tRNA synthetase: LARS1 (119243309), LARS2 (119259084).
L-Lysine => L-Lysyl-tRNA. ATP + L-Lysine + tRNA(Lys) <=> AMP + Diphosphate + L-Lysyl-tRNA (R03658, EC 6.1.1.6). Catalysed by lysyl-tRNA synthetase, class II: 119242252, KARS1 (119249092).
L-Methionine => L-Methionyl-tRNA. ATP + L-Methionine + tRNA(Met) <=> AMP + Diphosphate + L-Methionyl-tRNA (R03659, EC 6.1.1.10). Catalysed by methionyl-tRNA synthetase: MARS1 (119248089), MARS2 (119254817).
L-Methionyl-tRNA + 10-Formyltetrahydrofolate <=> Tetrahydrofolate + N-Formylmethionyl-tRNA (R03940, EC 2.1.2.9). Catalysed by methionyl-tRNA formyltransferase: MTFMT (119238738).
L-Phenylalanine => L-Phenylalanyl-tRNA(Phe). ATP + L-Phenylalanine + tRNA(Phe) <=> AMP + Diphosphate + L-Phenylalanyl-tRNA(Phe) (R03660, EC 6.1.1.20). Catalysed by phenylalanyl-tRNA synthetase alpha chain: FARSA (119241008), FARS2 (119251575); phenylalanyl-tRNA synthetase beta chain: FARSB (119256252).
L-Proline => L-Prolyl-tRNA(Pro). ATP + L-Proline + tRNA(Pro) <=> AMP + Diphosphate + L-Prolyl-tRNA(Pro) (R03661, EC 6.1.1.15). Catalysed by prolyl-tRNA synthetase: PARS2 (119236200); bifunctional glutamyl/prolyl-tRNA synthetase: EPRS1 (119234606).
L-Serine => L-Seryl-tRNA(Ser). ATP + L-Serine + tRNA(Ser) <=> AMP + Diphosphate + L-Seryl-tRNA(Ser) (R03662, EC 6.1.1.11). Catalysed by seryl-tRNA synthetase: SARS1 (119235738), SARS2 (119249290).
L-Threonine => L-Threonyl-tRNA(Thr). ATP + L-Threonine + tRNA(Thr) <=> AMP + Diphosphate + L-Threonyl-tRNA(Thr) (R03663, EC 6.1.1.3). Catalysed by threonyl-tRNA synthetase: TARS2 (119235528), TARS3 (119245139), TARS1 (119260493).
L-Tryptophan => L-Tryptophanyl-tRNA(Trp). ATP + L-Tryptophan + tRNA(Trp) <=> AMP + Diphosphate + L-Tryptophanyl-tRNA(Trp) (R03664, EC 6.1.1.2). Catalysed by tryptophanyl-tRNA synthetase: WARS2 (119235970), WARS1 (119239394).
L-Valine => L-Valyl-tRNA(Val). ATP + L-Valine + tRNA(Val) <=> AMP + Diphosphate + L-Valyl-tRNA(Val) (R03665, EC 6.1.1.9). Catalysed by valyl-tRNA synthetase: VARS2 (119252121), VARS1 (119252219).
L-Aspartate => L-Aspartyl-tRNA(Asp). tRNA(Asp) + L-Aspartate + ATP <=> L-Aspartyl-tRNA(Asp) + Diphosphate + AMP (R05577, EC 6.1.1.12). Catalysed by aspartyl-tRNA synthetase: DARS2 (119241272); aspartyl-tRNA synthetase: DARS1 (119255791).
L-Glutamate => L-Glutamyl-tRNA(Glu). tRNA(Glu) + L-Glutamate + ATP <=> L-Glutamyl-tRNA(Glu) + Diphosphate + AMP (R05578, EC 6.1.1.17). Catalysed by glutamyl-tRNA synthetase: EARS2 (119241826); bifunctional glutamyl/prolyl-tRNA synthetase: EPRS1.
L-Serine => L-Seryl-tRNA(Sec). ATP + L-Serine + tRNA(Sec) <=> AMP + Diphosphate + L-Seryl-tRNA(Sec) (R08218, EC 6.1.1.11). Catalysed by seryl-tRNA synthetase: SARS1, SARS2.
L-Seryl-tRNA(Sec) => O-Phosphoseryl-tRNA(Sec). L-Seryl-tRNA(Sec) + ATP <=> O-Phosphoseryl-tRNA(Sec) + ADP (R08223, EC 2.7.1.164). Catalysed by O-phosphoseryl-tRNA(Sec) kinase: PSTK (119234924).
O-Phosphoseryl-tRNA(Sec) => L-Selenocysteinyl-tRNA(Sec). O-Phosphoseryl-tRNA(Sec) + Selenophosphoric acid + H2O <=> L-Selenocysteinyl-tRNA(Sec) + 2 Orthophosphate (R08224, EC 2.9.1.2). Catalysed by O-phospho-L-seryl-tRNASec:L-selenocysteinyl-tRNA synthase: SEPSECS (119261306).

Other genes on the map:
D9W85_mgt08 (38289014): tRNA Ala [K14218]
D9W85_mgt16 (38289036): tRNA Arg [K14219]
D9W85_mgt09 (38289015): tRNA Asn [K14220]
D9W85_mgt13 (38289019): tRNA Asp [K14221]
D9W85_mgt10 (38289016): tRNA Cys [K14222]
D9W85_mgt05 (38289011): tRNA Gln [K14223]
D9W85_mgt20 (38289040): tRNA Glu [K14224]
D9W85_mgt15 (38289035): tRNA Gly [K14225]
D9W85_mgt17 (38289038): tRNA His [K14226]
D9W85_mgt04 (38289029): tRNA Ile [K14227]
D9W85_mgt03 (38289009): tRNA Leu [K14228]
D9W85_mgt19 (38289025): tRNA Leu [K14228]
D9W85_mgt14 (38289032): tRNA Lys [K14229]
D9W85_mgt06 (38289012): tRNA Met [K14230]
D9W85_mgt01 (38289005): tRNA Phe [K14231]
D9W85_mgt22 (38289028): tRNA Pro [K14232]
D9W85_mgt12 (38289031): tRNA Ser [K14233]
D9W85_mgt21 (38289041): tRNA Thr [K14234]
D9W85_mgt07 (38289030): tRNA Trp [K14235]
D9W85_mgt11 (38289017): tRNA Tyr [K14236]

The pathway described above: Aminoacyl-tRNA biosynthesis - Talpa occidentalis (Iberian mole)
KEGG pathway tod00970
Class: Genetic Information Processing > Translation
